Organism: Oryza brachyantha
Source: MapMan bin assignment (PLAZA 5.0)

Genes assigned to this bin (1):
- LOC102716668 (pantoate--beta-alanine ligase)

MapMan bin: Coenzyme metabolism > coenzyme A biosynthesis > pantothenate biosynthesis > pantoate:beta-alanine ligase
Identifier: 7.4.1.2
Parent bin: Coenzyme metabolism > coenzyme A biosynthesis > pantothenate biosynthesis
